Organism: Paenibacillus antarcticus. Proteins placed by automatic annotation (unreviewed entries).

Sub-pathway: FAD from FMN
Step 1 of 1: FAD synthase (EC 2.7.7.2); riboflavin kinase (EC 2.7.1.26). Genes: PBAT_19935 (A0A168KX13), PBAT_14095 (A0A168MUF2)
  FMN + ATP + H(+) = FAD + diphosphate [RHEA:17237]
  riboflavin + ATP = FMN + ADP + H(+) [RHEA:14357]

Pathway: FAD biosynthesis (cofactor biosynthesis) in Paenibacillus antarcticus.
